Organism: Homo sapiens
Evidence: text mining, prediction, high-throughput screens or automatic expansion of pathway diagrams; not curated as such by hand

Text-mined or predicted regulation:
Transcription factors without a cited paper, each regulates transcription of [this gene product]: FOXA1 [PAZAR, DoRothEA confidence D]

Intercellular roles and location: cell surface, ecm, extracellular, plasma membrane, secreted

Target: IGKV1-13
Identifier: P0DP09
Protein name: Immunoglobulin kappa variable 1-13